Siroheme biosynthesis in Pedobacter cryotolerans

Class: Porphyrin-containing compound metabolism. Proteins placed by automatic annotation (unreviewed entries).

Sub-pathway: sirohydrochlorin from precorrin-2
Step 1 of 1: precorrin-2 dehydrogenase (EC 1.3.1.76). Genes: FA045_07950 (A0A4U1CBM9)
  precorrin-2 + NAD(+) = sirohydrochlorin + NADH + 2 H(+) [RHEA:15613]
